A KEGG organism pathway
Organism: Mastomys coucha (southern multimammate mouse) (Eukaryotes > Animals > Mammals > Rodents)
Projected from a reference pathway through KEGG orthologs, so not all of it need apply to this organism.

## Interactions and regulation (reference wiring, genes placed by orthology)
* Lfng/Mfng/Rfng activates and inhibits Notch1 group (Notch1, Notch2, Notch3, Notch4).
* Notch1 group activates Dtx1 group (Dtx1, Dtx2, Dtx3, Dtx3l, Dtx4).
* Notch1 group is linked to Rbpj/Rbpjl via Notch intracellular domain.
* Rbpj/Rbpjl induces expression of Hes1/Hes5, Ptcra, Hey1/Heyl/Hey2 and Nrarp.
* Rbpj/Rbpjl binds Snw1.
* Dll1/Dll4/Dll3 activates Notch1 group.
* Jag1/Jag2 activates and inhibits Notch1 group.
* Adam17 activates Notch1 group.
* Numb/Numbl inhibits Notch1 group.
* Itch inhibits Notch1 group by ubiquitination.
* The complex of Aph1a/116073639 [APH1]/116073800 [APH1] + Psen1/Psen2 + Psenen + Ncstn activates Notch1 group.
* The complex of Ep300 group (Ep300, Crebbp, Kat2b, Kat2a) + Maml2/Maml1/Maml3 activates Rbpj/Rbpjl.
* Dvl2/Dvl3/Dvl1 inhibits Notch1 group.
* Spen inhibits Rbpj/Rbpjl.
* The complex of Hdac2/Hdac1 + Ctbp1/Ctbp2 inhibits Rbpj/Rbpjl.
* Hes1 inhibits Rbpj/Rbpjl.
* The complex of Hdac2/Hdac1 + Tle7 group (Tle7, Tle3, Tle2, Tle6, Tle1, Tle4) inhibits Rbpj/Rbpjl.
* The complex of Hdac2/Hdac1 + Cirsr/116079989 [CIR] + Ncor2 inhibits Rbpj/Rbpjl.
* Nrarp inhibits Rbpj/Rbpjl.
* Atxn1l/Atxn1 inhibits Rbpj/Rbpjl.

## Genes
* Rita1 (116068321): RBPJ-interacting and tubulin-associated protein 1 [K28984]
* Dtx1 (116068326): E3 ubiquitin-protein ligase DTX1 isoform X1 [K06058; EC 2.3.2.27]
* Ncor2 (116068446): nuclear receptor corepressor 2 isoform X1 [K06065]
* Dtx2 (116068555): probable E3 ubiquitin-protein ligase DTX2 isoform X1 [K06058; EC 2.3.2.27]
* Lfng (116068671): beta-1,3-N-acetylglucosaminyltransferase lunatic fringe [K05948; EC 2.4.1.222]
* Ctbp1 (116069828): C-terminal-binding protein 1 isoform X1 [K04496; EC 1.1.1.428]
* Atxn1l (116070156): ataxin-1-like isoform X1 [K23616]
* Tle7 (116070164): transducin-like enhancer protein 7 isoform X1 [K04497]
* Rbpj (116070869): LOW QUALITY PROTEIN: recombining binding protein suppressor of hairless [K06053]
* Maml2 (116072917): mastermind-like protein 2 [K06061]
* 116073639: gamma-secretase subunit APH-1 [K06172]
* 116073800: gamma-secretase subunit APH-1 [K06172]
* Tle3 (116073880): transducin-like enhancer protein 3 isoform X1 [K04497]
* Hdac2 (116074400): histone deacetylase 2 [K06067; EC 3.5.1.98]
* Ptcra (116075276): LOW QUALITY PROTEIN: pre T-cell antigen receptor alpha [K06056]
* Notch4 (116075324): neurogenic locus notch homolog protein 4 isoform X1 [K20996]
* Kat2b (116075450): histone acetyltransferase KAT2B isoform X1 [K06062; EC 2.3.1.48]
* Mfng (116075628): beta-1,3-N-acetylglucosaminyltransferase manic fringe isoform X1 [K05948; EC 2.4.1.222]
* Notch3 (116075773): neurogenic locus notch homolog protein 3 [K20995]
* Tle2 (116075810): transducin-like enhancer protein 2 isoform X1 [K04497]
* Tle6 (116075811): LOW QUALITY PROTEIN: transducin-like enhancer protein 6 [K04497]
* Dtx3 (116075898): probable E3 ubiquitin-protein ligase DTX3 isoform X1 [K06058; EC 2.3.2.27]
* Ep300 (116076368): histone acetyltransferase p300 isoform X1 [K04498; EC 2.3.1.48]
* Rfng (116077482): beta-1,3-N-acetylglucosaminyltransferase radical fringe [K05948; EC 2.4.1.222]
* Kat2a (116077805): histone acetyltransferase KAT2A isoform X1 [K06062; EC 2.3.1.48]
* Maml1 (116077843): mastermind-like protein 1 [K06061]
* Dll1 (116078288): delta-like protein 1 [K06051]
* Dvl2 (116079062): segment polarity protein dishevelled homolog DVL-2 isoform X1 [K02353]
* Psen1 (116079629): presenilin-1 [K04505; EC 3.4.23.-]
* 116079989: CBF1 interacting corepressor [K06066]
* Jag2 (116080138): protein jagged-2 isoform X1 [K21635]
* Numb (116080702): protein numb homolog isoform X1 [K06057]
* Snw1 (116080767): SNW domain-containing protein 1 [K06063]
* Adam17 (116080989): disintegrin and metalloproteinase domain-containing protein 17 [K06059; EC 3.4.24.86]
* Atxn1 (116082421): ataxin-1 [K23616]
* Crebbp (116084175): CREB-binding protein isoform X1 [K04498; EC 2.3.1.48]
* Dvl3 (116085718): segment polarity protein dishevelled homolog DVL-3 isoform X1 [K02353]
* Hes1 (116085780): transcription factor HES-1 [K06054]
* Dtx3l (116085869): E3 ubiquitin-protein ligase DTX3L isoform X1 [K06058; EC 2.3.2.27]
* Nrarp (116089794): notch-regulated ankyrin repeat-containing protein [K26480]
* Notch1 (116089856): neurogenic locus notch homolog protein 1 [K02599]
* Dll4 (116090720): delta-like protein 4 [K06051]
* Jag1 (116091010): protein jagged-1 [K06052]
* Itch (116091228): E3 ubiquitin-protein ligase Itchy homolog [K05632; EC 2.3.2.26]
* Cirsr (116091664): corepressor interacting with RBPJ 1 [K06066]
* Rbpjl (116092515): recombining binding protein suppressor of hairless-like protein [K06053]
* Aph1a (116093433): gamma-secretase subunit APH-1A [K06172]
* Notch2 (116093487): neurogenic locus notch homolog protein 2 [K20994]
* Maml3 (116094449): mastermind-like protein 3 isoform X1 [K06061]
* Hey1 (116094931): hairy/enhancer-of-split related with YRPW motif protein 1 [K09091]
* Tle1 (116096155): transducin-like enhancer protein 1 isoform X1 [K04497]
* Heyl (116096579): hairy/enhancer-of-split related with YRPW motif-like protein isoform X1 [K09091]
* Hdac1 (116096707): histone deacetylase 1 [K06067; EC 3.5.1.98]
* Spen (116096959): msx2-interacting protein isoform X1 [K25100]
* Hes5 (116097131): transcription factor HES-5 [K06055]
* Dvl1 (116097159): segment polarity protein dishevelled homolog DVL-1 isoform X1 [K02353]
* Hey2 (116097880): hairy/enhancer-of-split related with YRPW motif protein 2 [K09091]
* Ctbp2 (116101371): C-terminal-binding protein 2 [K04496; EC 1.1.1.428]
* Numbl (116101875): numb-like protein isoform X1 [K06057]
* Dll3 (116101907): delta-like protein 3 [K06051]
* Psenen (116101985): gamma-secretase subunit PEN-2 [K06170]
* Dtx4 (116103607): E3 ubiquitin-protein ligase DTX4 isoform X1 [K06058; EC 2.3.2.27]
* Tle4 (116103619): transducin-like enhancer protein 4 isoform X1 [K04497]
* Ncstn (116103641): nicastrin [K06171]
* Psen2 (116104626): presenilin-2 isoform X1 [K04522; EC 3.4.23.-]

## Compounds on the reference map, across all species
Notch intracellular domain

The pathway described above: Notch signaling pathway - Mastomys coucha (southern multimammate mouse)
KEGG pathway mcoc04330
Class: Environmental Information Processing > Signal transduction

The Notch signaling pathway is an evolutionarily conserved, intercellular signaling mechanism essential for proper embryonic development in all metazoan organisms in the Animal kingdom. The Notch proteins (Notch1-Notch4 in vertebrates) are single-pass receptors that are activated by the Delta (or Delta-like) and Jagged/Serrate families of membrane-bound ligands. They are transported to the plasma membrane as cleaved, but otherwise intact polypeptides. Interaction with ligand leads to two additional proteolytic cleavages that liberate the Notch intracellular domain (NICD) from the plasma membrane. The NICD translocates to the nucleus, where it forms a complex with the DNA binding protein CSL, displacing a histone deacetylase (HDAc)-co-repressor (CoR) complex from CSL. Components of an activation complex, such as MAML1 and histone acetyltransferases (HATs), are recruited to the NICD-CSL complex, leading to the transcriptional activation of Notch target genes.

## Related pathways
* MAPK signaling pathway
